Pentose phosphate pathway in Porticoccaceae bacterium LTM1

Genome GCA_030252795.1 (Gammaproteobacteria); 3 of 8 orthologous groups present.

- Rpe, Ribulose-5-phosphate 3-epimerase (COG0036; EC 5.1.3.1): QP938_12485 (WIO74104.1, 228 aa)
  D-ribulose 5-phosphate = D-xylulose 5-phosphate
- RpiA, Ribose 5-phosphate isomerase A (COG0120; EC 5.3.1.6): QP938_12785 (WIO75670.1, 226 aa)
  aldehydo-D-ribose 5-phosphate = D-ribulose 5-phosphate
- TktA, Transketolase (COG0021; EC 2.2.1.1): QP938_12930 (WIO74186.1, 671 aa)
  D-sedoheptulose 7-phosphate + D-glyceraldehyde 3-phosphate = aldehydo-D-ribose 5-phosphate + D-xylulose 5-phosphate
Not found in this genome: Zwf (COG0364), Pgl (COG0363), Gnd (COG0362), RpiB (COG0698), TalB (COG0176)
